Energy Metabolism in Erythrobacter flavus VG1
Subsystem of EMBL GEMs Erythrobacter flavus VG1, a genome-scale metabolic model of Erythrobacter flavus VG1. It holds 3 reactions and 2 genes.
The model file names no subsystems; reactions are grouped by the subsystem or pathway that their identifiers have in BiGG, VMH, KEGG or MetaCyc, so a group may be only a fragment of its pathway.

reaction | equation | compartment | EC | gene rule | PMID
Quinon:iron(III) oxidoreductase | 2 Fe3+ [extracellular space] + Ubiquinol [cytosol] => 2 Fe2+ [extracellular space] + 2 H+ [extracellular space] + Ubiquinone [cytosol] | several | - | - | -
NADH dehydrogenase | 3 H+ [cytosol] + Nicotinamide adenine dinucleotide - reduced [cytosol] + Ubiquinone [cytosol] => Nicotinamide adenine dinucleotide [cytosol] + 2 H+ [extracellular space] + Ubiquinol [cytosol] | several | - | WP_094062281.1 | -
Succinate dehydrogenase cytochrome b | Flavin adenine dinucleotide reduced + Ubiquinone => Flavin adenine dinucleotide oxidized + Ubiquinol | cytosol | - | WP_094062424.1 | -